One subsystem of Gut microbiome atlas model msp_1329, a genome-scale metabolic model of Veillonella tobetsuensis (metagenomic species pangenome msp_1329): 12 reactions.
The model file names no subsystems; reactions are grouped by the subsystem or pathway that their identifiers have in BiGG, VMH, KEGG or MetaCyc, so a group may be only a fragment of its pathway.

reaction | equation | compartment | EC | gene rule | PMID
2-Acetolactate pyruvate-lyase (carboxylating) | 2 Pyruvate + H+ → CO2 + ALCTT | cytosol | 2.2.1.6, 4.1.3.18 | - | -
2,3-Dihydroxy-3-methylbutanoate:NADP+ oxidoreductase (isomerizing) | NADPH + H+ + ALCTT → NADP + 2,3-Dihydroxy-isovalerate | cytosol | 1.1.1.86 | - | -
2,3-Dihydroxy-3-methylbutanoate hydro-lyase | 2,3-Dihydroxy-isovalerate → H2O + 3-Methyl-2-oxobutanoate | cytosol | 4.2.1.9 | - | -
(R)-Pantoate:NADP+ 2-oxidoreductase | NADPH + H+ + 2-Dehydropantoate → NADP + Pantoate | cytosol | 1.1.1.169 | - | -
ATP:pantothenate 4'-phosphotransferase | ATP + Pantetheine → ADP + Phosphopantetheine | cytosol | 2.7.1.33, 2.7.1.34 | - | -
ATP:pantetheine-4'-phosphate adenylyltransferase | ATP + Phosphopantetheine ⇌ PPi + Dephospho-CoA | cytosol | 2.7.7.3 | - | -
ATP:dephospho-CoA 3'-phosphotransferase | ATP + Dephospho-CoA → ADP + CoA | cytosol | 2.7.1.24 | - | -
ATP:pantothenate 4'-phosphotransferase | ATP + N-Pantothenoylcysteine ⇌ ADP + (R)-4'-Phosphopantothenoyl-L-cysteine | cytosol | 2.7.1.33 | - | -
N-[(R)-4'-Phosphopantothenoyl]-L-cysteine carboxy-lyase | H+ + (R)-4'-Phosphopantothenoyl-L-cysteine → CO2 + Phosphopantetheine | cytosol | 4.1.1.36 | - | -
CoA:apo-[acyl-carrier-protein] pantetheinephosphotransferase | CoA + apo-ACP → Adenosine 3-5-bisphosphate + ACP | cytosol | 2.7.8.7 | - | -
ATP:pantothenate 4'-phosphotransferase | ATP + PAN → ADP + 4-phosphopantothenate | cytosol | 2.7.1.33 | - | -
phosphopantothenate-cysteine ligase | CTP + L-Cysteine + 4-phosphopantothenate → PPi + CMP + (R)-4'-Phosphopantothenoyl-L-cysteine | cytosol | 6.3.2.5 | - | -

Subsystem: Pantothenate and CoA biosynthesis